MapMan bin: RNA biosynthesis > RNA polymerase I-dependent transcription > TFIf basal transcription factor heterodimer > small subunit
Species: Zostera marina
Database: MapMan bin assignment (PLAZA 5.0)
Identifier: 15.2.5.1
Parent bin: RNA biosynthesis > RNA polymerase I-dependent transcription > TFIf basal transcription factor heterodimer

Genes assigned to this bin (4):
Zosma03g03520 Zosma03g03550 Zosma04g26170 Zosma03g03540
